One subsystem of AGORA2 Lachnospiraceae nov ERR1204066, a genome-scale metabolic model of Lachnospiraceae nov ERR1204066, version 2.01: 12 reactions.
Reactions are grouped by the subsystem they have in other AGORA2 strains.

reaction | equation | compartment | EC | gene rule | PMID
Hydroxybenzoate octaprenyltransferase | 4-hydroxybenzoate + all-trans-Octaprenyl diphosphate -> 3-Octaprenyl-4-hydroxybenzoate + Diphosphate | cytoplasm | 2.5.1.39 | - | -
Octaprenyl-hydroxybenzoate decarboxylase | 3-Octaprenyl-4-hydroxybenzoate + proton -> 2-Octaprenylphenol + Carbon dioxide | cytoplasm | 4.1.1.- | - | -
2-Octaprenylphenol hydroxylase (anaerobic) | 2-Octaprenylphenol + 2 ATP + 3 Water + Nicotinamide adenine dinucleotide -> 2-Octaprenyl-6-hydroxyphenol + 2 ADP + 3 proton + Nicotinamide adenine dinucleotide - reduced + 2 hydrogenphosphate | cytoplasm | - | - | -
2-octaprenyl-6-hydroxyphenol methylase | 2-Octaprenyl-6-hydroxyphenol + S-Adenosyl-L-methionine -> 2-Octaprenyl-6-methoxyphenol + S-Adenosyl-L-homocysteine + proton | cytoplasm | 2.1.1.222, 2.1.1.64 | - | -
2-octaprenyl-6-methoxyphenol hydroxylase (anaerobic) | 2-Octaprenyl-6-methoxyphenol + 2 ATP + 3 Water + Nicotinamide adenine dinucleotide -> 2-Octaprenyl-6-methoxy-1,4-benzoquinol + 2 ADP + 3 proton + Nicotinamide adenine dinucleotide - reduced + 2 hydrogenphosphate | cytoplasm | 1.14.13.- | - | -
2-Octaprenyl-6-methoxy-benzoquinol methylase | 2-Octaprenyl-6-methoxy-1,4-benzoquinol + S-Adenosyl-L-methionine -> 2-Octaprenyl-3-methyl-6-methoxy- 1,4-benzoquinol + S-Adenosyl-L-homocysteine + proton | cytoplasm | 2.1.1.201 | - | -
2-Octaprenyl-3-methyl-6-methoxy-1,4-benzoquinol hydroxylase (anaerobic) | 2-Octaprenyl-3-methyl-6-methoxy- 1,4-benzoquinol + 2 ATP + 3 Water + Nicotinamide adenine dinucleotide -> 2-Octaprenyl-3-methyl-5-hydroxy-6-methoxy-1,4-benzoquinol + 2 ADP + 3 proton + Nicotinamide adenine dinucleotide - reduced + 2 hydrogenphosphate | cytoplasm | 1.14.13.- | - | -
3-Dimethylubiquinonol 3-methyltransferase | 2-Octaprenyl-3-methyl-5-hydroxy-6-methoxy-1,4-benzoquinol + S-Adenosyl-L-methionine -> S-Adenosyl-L-homocysteine + proton + Ubiquinol-8 | cytoplasm | 2.1.1.64 | - | -
S-adenosylmethione:2-demthylmenaquinone methyltransferase (menaquinone 7), reversed | S-Adenosyl-L-homocysteine + proton + Menaquinone 7 -> 2-Demethylmenaquinone 7 + S-Adenosyl-L-methionine | cytoplasm | 2.1.1.163 | - | -
1,4-dihydroxy-2-naphthoate polyprenyltransferase | 2-Demethylmenaquinone 7 + Carbon dioxide + Nicotinamide adenine dinucleotide - reduced + Diphosphate -> 1,4-Dihydroxy-2-naphthoate + all-trans-Heptaprenyl diphosphate + Nicotinamide adenine dinucleotide | cytoplasm | 2.5.1.74 | - | -
1,4-dihydroxy-2-naphthoate octaprenyltransferase | 1,4-Dihydroxy-2-naphthoate + proton + all-trans-Octaprenyl diphosphate -> 2-Demethylmenaquinol 8 + Carbon dioxide + Diphosphate | cytoplasm | 2.5.1.74 | - | -
S-adenosylmethione:2-demthylmenaquinone methyltransferase (menaquinone 8) | 2-Demethylmenaquinone 8 + S-Adenosyl-L-methionine -> S-Adenosyl-L-homocysteine + proton + Menaquinone 8 | cytoplasm | - | - | -

Subsystem: Ubiquinone and other terpenoid-quinone biosynthesis